# Protein translocation > nucleus > nucleocytoplasmic transport > nuclear pore complex (NPC) > central subcomplex

Organism: Lonicera japonica
Source: MapMan bin assignment (PLAZA 5.0)

Protein translocation > nucleus > nucleocytoplasmic transport > nuclear pore complex (NPC) > central subcomplex > nucleoporin (NUP98) (3):
Lj2A149G60, Lj2C149G9, Lj5A315T49

Protein translocation > nucleus > nucleocytoplasmic transport > nuclear pore complex (NPC) > central subcomplex > nucleoporin (NUP62) (1):
Lj9C561G11

Protein translocation > nucleus > nucleocytoplasmic transport > nuclear pore complex (NPC) > central subcomplex > nucleoporin (NUP58) (2):
- Lj7A18T44
- Lj7A20T61

Protein translocation > nucleus > nucleocytoplasmic transport > nuclear pore complex (NPC) > central subcomplex > nucleoporin (NUP54) (1):
Lj3A1066G68

Protein translocation > nucleus > nucleocytoplasmic transport > nuclear pore complex (NPC) > central subcomplex > nucleoporin (NUP35) (2):
Lj9A511G47, Lj9A524G48

Identifier: 23.5.1.1.6
Parent bin: Protein translocation > nucleus > nucleocytoplasmic transport > nuclear pore complex (NPC)
Child terms with annotated genes: Protein translocation > nucleus > nucleocytoplasmic transport > nuclear pore complex (NPC) > central subcomplex > nucleoporin (NUP98) (3); Protein translocation > nucleus > nucleocytoplasmic transport > nuclear pore complex (NPC) > central subcomplex > nucleoporin (NUP62) (1); Protein translocation > nucleus > nucleocytoplasmic transport > nuclear pore complex (NPC) > central subcomplex > nucleoporin (NUP58) (2); Protein translocation > nucleus > nucleocytoplasmic transport > nuclear pore complex (NPC) > central subcomplex > nucleoporin (NUP54) (1); Protein translocation > nucleus > nucleocytoplasmic transport > nuclear pore complex (NPC) > central subcomplex > nucleoporin (NUP35) (2)
